Organism: Brassica rapa
Source: MapMan bin assignment (PLAZA 5.0)

Genes assigned to this bin (3):
- BraA06t24321Z
- BraA09t41514Z
- BraA10t44464Z

MapMan bin: Protein biosynthesis > organelle machinery > peptide deformylation > formylmethionine deformylase (PDF)
Identifier: 17.7.6.1
Parent bin: Protein biosynthesis > organelle machinery > peptide deformylation
